Transport in Hymenobacter gelipurpurascens DSM 11116
Subsystem of EMBL GEMs Hymenobacter gelipurpurascens DSM 11116, a genome-scale metabolic model of Hymenobacter gelipurpurascens DSM 11116. It holds 55 reactions and 19 genes.
The model file names no subsystems; reactions are grouped by the subsystem or pathway that their identifiers have in BiGG, VMH, KEGG or MetaCyc, so a group may be only a fragment of its pathway.

reaction | equation | compartment | EC | gene rule | PMID
2 Phosphoglycolate transport inout via proton symport | H+ [extracellular space] + 2-Phosphoglycolate [extracellular space] <-> 2-Phosphoglycolate [cytosol] + H+ [cytosol] | several | - | - | -
L arabinitol transport via passive diffusion | L Arabinitol [extracellular space] <-> L Arabinitol [cytosol] | several | - | - | -
Adenosine transport in via proton symport | Adenosine [extracellular space] + H+ [extracellular space] -> Adenosine [cytosol] + H+ [cytosol] | several | - | WP_088843571.1 | -
L-arabinose transport via proton symport | L-Arabinose [extracellular space] + H+ [extracellular space] <-> L-Arabinose [cytosol] + H+ [cytosol] | several | - | WP_088842839.1 | -
L aspartate reversible transport via proton symport | L-Aspartate [extracellular space] + H+ [extracellular space] <-> L-Aspartate [cytosol] + H+ [cytosol] | several | - | WP_088843732.1 | -
Cadmium transport out via ABC system | ATP [cytosol] + Cadmium [cytosol] + H2O [cytosol] -> ADP [cytosol] + H+ [cytosol] + Phosphate [cytosol] + Cadmium [extracellular space] | several | 3.6.3.46 | WP_088842522.1 | -
Cadminum transport out via antiport | Cadmium [cytosol] + H+ [extracellular space] + Potassium [extracellular space] -> H+ [cytosol] + Potassium [cytosol] + Cadmium [extracellular space] | several | - | WP_088845326.1 | -
Cellobiose transport via PEP:Pyr PTS | Phosphoenolpyruvate [cytosol] + Cellobiose [extracellular space] -> Pyruvate [periplasm] + 6pgg c [cytosol] | several | - | - | -
Choline sulfate transport in via ABC system | ATP [cytosol] + H2O [cytosol] + Choline sulfate [extracellular space] -> ADP [cytosol] + H+ [cytosol] + Phosphate [cytosol] + Choline sulfate [cytosol] | several | - | - | -
Citrate transport in via Ni complex | Citrate [extracellular space] + H+ [extracellular space] + Nickel [extracellular space] -> Citrate [cytosol] + H+ [cytosol] + Nickel [cytosol] | several | - | - | -
Citrate transport in via Co complex | Citrate [extracellular space] + Co2+ [extracellular space] + H+ [extracellular space] -> Citrate [cytosol] + Co2+ [cytosol] + H+ [cytosol] | several | - | - | -
Cytidine transport in via proton symport | Cytidine [extracellular space] + H+ [extracellular space] -> Cytidine [cytosol] + H+ [cytosol] | several | - | WP_088843571.1 | -
Diacetyl transport out via proton antiport | H+ [extracellular space] + Diacetyl [cytosol] -> H+ [cytosol] + Diacetyl [extracellular space] | several | - | - | -
Iron (II) transport via ABC system | ATP [cytosol] + H2O [cytosol] + Fe2+ [extracellular space] -> ADP [cytosol] + Fe2+ [cytosol] + H+ [cytosol] + Phosphate [cytosol] | several | - | WP_088845393.1 | -
Fumarate reversible transport via symport | Fumarate [extracellular space] + H+ [extracellular space] <-> Fumarate [cytosol] + H+ [cytosol] | several | - | WP_088841793.1 | -
D-galactonate transport via proton symport, reversible | D-Galactonate [extracellular space] + H+ [extracellular space] <-> D-Galactonate [cytosol] + H+ [cytosol] | several | - | - | -
D galactose transport in via proton symport | D-Galactose [extracellular space] + H+ [extracellular space] -> D-Galactose [cytosol] + H+ [cytosol] | several | - | WP_088842839.1 or WP_088845654.1 | -
Galactitol transport via PEP:Pyr PTS | Phosphoenolpyruvate [cytosol] + Galactitol [extracellular space] -> Galactitol 1-phosphate [cytosol] + Pyruvate [cytosol] | several | - | - | -
D-galacturonate transport via proton symport, reversible | D-Galacturonate [extracellular space] + H+ [extracellular space] <-> D-Galacturonate [cytosol] + H+ [cytosol] | several | - | WP_088842789.1 | -
D-gluconate transport via proton symport, reversible | D-Gluconate [extracellular space] + H+ [extracellular space] <-> D-Gluconate [cytosol] + H+ [cytosol] | several | - | WP_088845637.1 | -
D-glucuronate transport via proton symport, reversible | D-Glucuronate [extracellular space] + H+ [extracellular space] <-> D-Glucuronate [cytosol] + H+ [cytosol] | several | - | WP_088842789.1 | -
Glucan transport via ATP transporter | ATP [cytosol] + H2O [cytosol] + Beta-1,3/1,4-glucan (Barley, n=6, Glc beta1->3,4 Glc) [extracellular space] -> ADP [cytosol] + H+ [cytosol] + Phosphate [cytosol] + Beta-1,3/1,4-glucan (Barley, n=6, Glc beta1->3,4 Glc) [cytosol] | several | - | - | -
Glucan transport via ATP transporter | ATP [cytosol] + H2O [cytosol] + Beta-1,3/1,4-glucan (Barley, n=4, Glc beta1->3,4 Glc) [extracellular space] -> ADP [cytosol] + H+ [cytosol] + Phosphate [cytosol] + Beta-1,3/1,4-glucan (Barley, n=4, Glc beta1->3,4 Glc) [cytosol] | several | - | - | -
L glutamate transport via proton symport  reversible | L-Glutamate [extracellular space] + H+ [extracellular space] <-> L-Glutamate [cytosol] + H+ [cytosol] | several | - | WP_088843732.1 | -
Na+/glutamate symport | L-Glutamate [extracellular space] + Sodium [extracellular space] -> L-Glutamate [cytosol] + Sodium [cytosol] | several | - | WP_088843732.1 | -
Glycine betaine transport via proton symport, reversible | Glycine betaine [extracellular space] + H+ [extracellular space] <-> Glycine betaine [cytosol] + H+ [cytosol] | several | - | - | -
Inosine transport in via proton symport | H+ [extracellular space] + Inosine [extracellular space] -> H+ [cytosol] + Inosine [cytosol] | several | - | WP_088843571.1 | -
Potassium transport via uniport (facilitated diffusion) | Potassium [extracellular space] -> Potassium [cytosol] | several | - | WP_088845498.1 | -
Laminoribiose transport via ABC-transporter | ATP [cytosol] + H2O [cytosol] + Laminaribiose [extracellular space] -> ADP [cytosol] + H+ [cytosol] + Phosphate [cytosol] + Laminaribiose [cytosol] | several | - | - | -
L malate reversible transport via proton symport | H+ [extracellular space] + L-Malate [extracellular space] <-> H+ [cytosol] + L-Malate [cytosol] | several | - | WP_088841793.1 | -
MALTHPabc | ATP [cytosol] + H2O [cytosol] + Maltoheptaose [extracellular space] -> ADP [cytosol] + H+ [cytosol] + Maltoheptaose [cytosol] + Phosphate [cytosol] | several | - | - | -
Magnesium transport in/out via permease (no H+) | Magnesium [extracellular space] -> Magnesium [cytosol] | several | - | WP_088842364.1 or WP_088845296.1 | -
Manganese transport in via proton symport | H+ [extracellular space] + Mn2+ [extracellular space] -> H+ [cytosol] + Mn2+ [cytosol] | several | - | WP_088844356.1 | -
Nitrite transport in via proton symport, reversible | H+ [extracellular space] + Nitrite [extracellular space] <-> H+ [cytosol] + Nitrite [cytosol] | several | - | - | -
O-antigen unit (O5) translocase | H+ [periplasm] + Undecaprenyl diphosphate galactose-rhamnose-mannose-abequose-acetyl [cytosol] -> H+ [cytosol] + Undecaprenyl diphosphate galactose-rhamnose-mannose-abequose-acetyl [periplasm] | several | - | - | -
O-antigen unit (O5) translocase | Undecaprenyl diphosphate galactose-rhamnose-mannose-abequose-acetyl [periplasm] -> Undecaprenyl diphosphate galactose-rhamnose-mannose-abequose-acetyl [extracellular space] | several | - | - | -
Octadecanoate transport via proton symport | H+ [periplasm] + Octadecanoate (n-C18:0) [periplasm] -> H+ [cytosol] + Octadecanoate (n-C18:0) [cytosol] | several | - | - | -
Octadecenoate transport via proton symport | H+ [periplasm] + Octadecenoate (n-C18:1) [periplasm] -> H+ [cytosol] + Octadecenoate (n-C18:1) [cytosol] | several | - | - | -
Pdima translocase | Phthiocerol dimycocerosate A (Mtb) [cytosol] -> Phthiocerol dimycocerosate A (Mtb) [extracellular space] | several | - | - | -
Sulfate transport in via proton symport | H+ [extracellular space] + Sulfate [extracellular space] -> H+ [cytosol] + Sulfate [cytosol] | several | - | WP_088841629.1 or WP_088841871.1 | -
Spermidine transport via ABC system | ATP [cytosol] + H2O [cytosol] + Spermidine [extracellular space] -> ADP [cytosol] + H+ [cytosol] + Phosphate [cytosol] + Spermidine [cytosol] | several | 3.6.3.31 | - | -
Spermidine transport in via proton symport | H+ [periplasm] + Spermidine [periplasm] -> H+ [cytosol] + Spermidine [cytosol] | several | - | - | -
Sulfur diffusion | Sulfur [extracellular space] <-> Sulfur [cytosol] | several | - | none (spontaneous) | -
Thymidine transport in via proton symport | H+ [extracellular space] + Thymidine [extracellular space] -> H+ [cytosol] + Thymidine [cytosol] | several | - | WP_088843571.1 | -
Thymine transport inout via proton symport | H+ [extracellular space] + Thymine [extracellular space] <-> H+ [cytosol] + Thymine [cytosol] | several | - | - | -
Xylotriose ABC transport | ATP [cytosol] + H2O [cytosol] + Xylotriose [extracellular space] -> ADP [cytosol] + H+ [cytosol] + Phosphate [cytosol] + Xylotriose [cytosol] | several | - | - | -
Oligo-xylan ABC transport | ATP [cytosol] + H2O [cytosol] + Xylan (4 backbone units, 1 glcur side chain) [extracellular space] -> ADP [cytosol] + H+ [cytosol] + Phosphate [cytosol] + Xylan (4 backbone units, 1 glcur side chain) [cytosol] | several | - | - | -
Xylobiose ABC transport | ATP [cytosol] + H2O [cytosol] + Xylobiose [extracellular space] -> ADP [cytosol] + H+ [cytosol] + Phosphate [cytosol] + Xylobiose [cytosol] | several | - | - | -
D-xylose transport in via proton symport | H+ [extracellular space] + D-Xylose [extracellular space] -> H+ [cytosol] + D-Xylose [cytosol] | several | - | WP_088842839.1 | -
Calcium efflux  via ABC system | ATP [cytosol] + Calcium [cytosol] + H2O [cytosol] -> ADP [cytosol] + H+ [cytosol] + Phosphate [cytosol] + Calcium [extracellular space] | several | 3.6.3, 3.6.3.8 | WP_088843329.1 | -
Citrate transport in via Ca complex | Calcium [extracellular space] + Citrate [extracellular space] + H+ [extracellular space] -> Calcium [cytosol] + Citrate [cytosol] + H+ [cytosol] | several | - | WP_088842676.1 | -
Citrate transport in via Zn complex | Citrate [extracellular space] + H+ [extracellular space] + Zinc [extracellular space] -> Citrate [cytosol] + H+ [cytosol] + Zinc [cytosol] | several | - | - | -
Zinc transport out via antiport | Zinc [cytosol] + H+ [extracellular space] + Potassium [extracellular space] -> H+ [cytosol] + Potassium [cytosol] + Zinc [extracellular space] | several | - | WP_088845326.1 | -
Copper transport via ABC system | ATP [cytosol] + H2O [cytosol] + Cu2+ [extracellular space] -> ADP [cytosol] + Cu2+ [cytosol] + H+ [cytosol] + Phosphate [cytosol] | several | 3.6.3.4 | - | -
Copper export via ATPase | ATP [cytosol] + Cu2+ [cytosol] + H2O [cytosol] -> ADP [cytosol] + H+ [cytosol] + Phosphate [cytosol] + Cu2+ [extracellular space] | several | 3.6.3.4 | WP_088845684.1 | -

Genes: WP_088843571.1, WP_088842839.1, WP_088843732.1, WP_088843329.1, WP_088842522.1, WP_088845326.1, WP_088842676.1, WP_088845684.1, WP_088845393.1, WP_088841793.1, WP_088845654.1, WP_088842789.1, WP_088845637.1, WP_088845498.1, WP_088842364.1, WP_088845296.1, WP_088844356.1, WP_088841629.1, WP_088841871.1